A KEGG organism pathway
Organism: Papilio machaon (common yellow swallowtail) (Eukaryotes > Animals > Insects > Lepidoptera)
Genes are placed on KEGG's reference pathway by orthology. The organism may not use every step.

## Reactions
- Sulfate <=> Adenylyl sulfate. ATP + Sulfate <=> Diphosphate + Adenylyl sulfate (R00529, EC 2.7.7.4). Catalysed by 3'-phosphoadenosine 5'-phosphosulfate synthase: Papss (106715985).
- Adenylyl sulfate => 3'-Phosphoadenylyl sulfate. ATP + Adenylyl sulfate <=> ADP + 3'-Phosphoadenylyl sulfate (R00509, EC 2.7.1.25). Catalysed by 3'-phosphoadenosine 5'-phosphosulfate synthase: Papss.
- O-Acetyl-L-serine + Hydrogen sulfide => L-Cysteine. O-Acetyl-L-serine + Hydrogen sulfide <=> L-Cysteine + Acetate (R00897, EC 2.5.1.47). Catalysed by cysteine synthase: 106713822.
- 3'-Phosphoadenylyl sulfate => Adenylyl sulfate. 3'-Phosphoadenylyl sulfate + H2O <=> Adenylyl sulfate + Orthophosphate (R00508, EC 3.1.3.7). Catalysed by 3'(2'), 5'-bisphosphate nucleotidase: 106721626; Golgi-resident PAP phosphatase: 106709147.
- Sulfite => Sulfate. Sulfite + Oxygen + H2O <=> Sulfate + Hydrogen peroxide (R00533, EC 1.8.3.1). Catalysed by sulfite oxidase: shop (106716028).
- Hydrogen sulfide => S-Sulfanylglutathione. Hydrogen sulfide + Glutathione + Quinone <=> S-Sulfanylglutathione + Hydroquinone (R11929, EC 1.8.5.8). Catalysed by eukaryotic sulfide quinone oxidoreductase: 106708022, Sqor (106713348).
- S-Sulfanylglutathione => Sulfite. S-Sulfanylglutathione + Oxygen + H2O <=> Glutathione + Sulfite (R08678, EC 1.13.11.18). Catalysed by sulfur dioxygenase: 106713947.
- Methanethiol => Hydrogen sulfide. Methanethiol + Oxygen + H2O <=> Hydrogen sulfide + Formaldehyde + Hydrogen peroxide (R01851, EC 1.8.3.4). Catalysed by methanethiol oxidase: 106711657.

## Compounds on the reference map, across all species
Acetate; Succinate; 3'-Phosphoadenylyl sulfate; Adenosine 3',5'-bisphosphate; Sulfate; L-Serine; L-Methionine; Acetaldehyde; Sulfur; Sulfite; L-Cysteine; L-Homocysteine; Propanoate; Adenylyl sulfate; Taurine; L-Homoserine; Hydrogen sulfide; Thiosulfate; Methanethiol; Acrylic acid; Dimethyl sulfide; Propenoyl-CoA; O-Acetyl-L-serine; 3-Hydroxypropanoate; O-Succinyl-L-homoserine; 4-Methylthio-2-oxobutanoic acid; Trithionate; Tetrathionate; S-Methyl-L-methionine; 2-(Methylthio)ethanesulfonate; S,S-Dimethyl-beta-propiothetin; 3-(Methylthio)propanoate; Dimethyl sulfone; Dimethyl sulfoxide; Methanesulfonic acid; Alkanesulfonate; S-Sulfanylglutathione; Polysulfide; 3-(Methylthio)propanoyl-CoA; 3-(Methylthio)acryloyl-CoA; (2R)-2-Hydroxy-4-(methylsulfanyl)butanoate; (2R)-4-(Dimethylsulfaniumyl)-2-hydroxybutanoate; Protein-trisulfide; 3-Aminopropyl(dimethyl)sulfanium; 3-Dimethylsulfoniopropionaldehyde

Name of this pathway: Sulfur metabolism - Papilio machaon (common yellow swallowtail)
KEGG pathway pmac00920
Class: Metabolism > Energy metabolism

Sulfur is an essential element for life and the metabolism of organic sulfur compounds plays an important role in the global sulfur cycle. Sulfur occurs in various oxidation states ranging from +6 in sulfate to -2 in sulfide (H2S). Sulfate reduction can occur in both an energy consuming assimilatory pathway and an energy producing dissimilatory pathway. The assimilatory pathway, which is found in a wide range of organisms, produces reduced sulfur compounds for the biosynthesis of S-containing amino acids and does not lead to direct excretion of sulfide. In the dissimilatory pathway, which is restricted to obligatory anaerobic bacterial and archaeal lineages, sulfate (or sulfur) is the terminal electron acceptor of the respiratory chain producing large quantities of inorganic sulfide. Both pathways start from the activation of sulfate by reaction with ATP to form adenylyl sulfate (APS). In the assimilatory pathway APS is converted to 3'-phosphoadenylyl sulfate (PAPS) and then reduced to sulfite, and sulfite is further reduced to sulfide by the assimilatory sulfite reductase. In the dissimilatory pathway APS is directly reduced to sulfite, and sulfite is further reduced to sulfide by the dissimilatory sulfite reductase. The capacity for oxidation of sulfur is quite widespread among bacteria and archaea, comprising phototrophs and chemolithoautotrophs. The SOX (sulfur-oxidation) system is a well-known sulfur oxidation pathway and is found in both photosynthetic and non-photosynthetic sulfur-oxidizing bacteria. Green sulfur bacteria and purple sulfur bacteria carry out anoxygenic photosynthesis with reduced sulfur compounds such as sulfide and elemental sulfur, as well as thiosulfate (in some species with the SOX system), as the electron donor for photoautotrophic growth. In some chemolithoautotrophic sulfur oxidizers (such as Thiobacillus denitrificans), it has been suggested that dissimilatory sulfur reduction enzymes operate in the reverse direction, forming a sulfur oxidation pathway from sulfite to APS and then to sulfate.

## Related pathways
- Glycine, serine and threonine metabolism; Cysteine and methionine metabolism; Propanoate metabolism
